Organism: Arabidopsis thaliana
Source: MapMan bin assignment (Mercator4 X4, Ensembl Plants 39)

Genes assigned to this bin (4):
TAF8 AT1G31240 AT3G02160 AT5G15570

MapMan bin: RNA biosynthesis > RNA polymerase II-dependent transcription > pre-initiation complex > TFIId basal transcription regulation complex > TAF8 component
Identifier: 15.3.2.3.8
Parent bin: RNA biosynthesis > RNA polymerase II-dependent transcription > pre-initiation complex > TFIId basal transcription regulation complex
